# Mycoplasmopsis bovigenitalium HAZ596

Carbohydrate-active enzymes of this genome, by CAZy family (locus or protein name [GenBank protein]).
Taxonomy ID: 2112
Lineage: cellular organisms; Bacteria; Bacillati; Mycoplasmatota; Mycoplasmoidales; Metamycoplasmataceae; Mycoplasmopsis
GlycosylTransferases (GT) in 7 proteins

GT2 (6): MBVG596_0016 [BAW17997.1]; MBVG596_1133 (fragment) [BAW18588.1]; MBVG596_1132 (fragment) [BAW18587.1]; MBVG596_1060 [BAW18544.1]; MBVG596_0841 [BAW18437.1]; MBVG596_0750 [BAW18383.1]
GT4 (1): MBVG596_0892 [BAW18465.1]